Regulon: Sme2.5_06345.1_g00005.1 targets
Species: Solanum melongena
Database: PlantRegMap
Method: promoter scan with the factor's binding motif, no further support

Genes with the motif in their promoter (490):
Sme2.5_20696.1_g00001.1, Sme2.5_17131.1_g00001.1, Sme2.5_01348.1_g00006.1, Sme2.5_01699.1_g00012.1, Sme2.5_20428.1_g00001.1, Sme2.5_00213.1_g00009.1, Sme2.5_07917.1_g00003.1, Sme2.5_16715.1_g00001.1, Sme2.5_18416.1_g00002.1, Sme2.5_02018.1_g00003.1, Sme2.5_02551.1_g00004.1, Sme2.5_04312.1_g00007.1, Sme2.5_00167.1_g00008.1, Sme2.5_09576.1_g00003.1, Sme2.5_03687.1_g00009.1, Sme2.5_11590.1_g00002.1, Sme2.5_00243.1_g00018.1, Sme2.5_05502.1_g00001.1, Sme2.5_02557.1_g00010.1, Sme2.5_05154.1_g00004.1, Sme2.5_25464.1_g00001.1, Sme2.5_06453.1_g00001.1, Sme2.5_00781.1_g00007.1, Sme2.5_04235.1_g00003.1, Sme2.5_00740.1_g00003.1,
Sme2.5_05722.1_g00005.1, Sme2.5_05169.1_g00003.1, Sme2.5_00415.1_g00005.1, Sme2.5_07662.1_g00003.1, Sme2.5_13946.1_g00002.1, Sme2.5_03758.1_g00003.1, Sme2.5_07231.1_g00001.1, Sme2.5_08550.1_g00002.1, Sme2.5_02794.1_g00005.1, Sme2.5_16732.1_g00001.1, Sme2.5_07343.1_g00003.1, Sme2.5_10307.1_g00002.1, Sme2.5_00815.1_g00008.1, Sme2.5_05122.1_g00005.1, Sme2.5_04715.1_g00006.1, Sme2.5_00940.1_g00015.1, Sme2.5_14454.1_g00002.1, Sme2.5_18296.1_g00001.1, Sme2.5_10060.1_g00001.1, Sme2.5_02605.1_g00005.1, Sme2.5_04236.1_g00005.1, Sme2.5_04864.1_g00001.1, Sme2.5_17689.1_g00001.1, Sme2.5_01597.1_g00011.1, Sme2.5_06364.1_g00003.1,
Sme2.5_26878.1_g00001.1, Sme2.5_06829.1_g00001.1, Sme2.5_00694.1_g00009.1, Sme2.5_03120.1_g00006.1, Sme2.5_05172.1_g00004.1, Sme2.5_00940.1_g00007.1, Sme2.5_27802.1_g00001.1, Sme2.5_07588.1_g00002.1, Sme2.5_05087.1_g00001.1, Sme2.5_00195.1_g00014.1, Sme2.5_02765.1_g00007.1, Sme2.5_08426.1_g00002.1, Sme2.5_02943.1_g00003.1, Sme2.5_18718.1_g00001.1, Sme2.5_01274.1_g00005.1, Sme2.5_04815.1_g00003.1, Sme2.5_02822.1_g00008.1, Sme2.5_13221.1_g00001.1, Sme2.5_02473.1_g00005.1, Sme2.5_02559.1_g00004.1, Sme2.5_00262.1_g00012.1, Sme2.5_14454.1_g00001.1, Sme2.5_02898.1_g00001.1, Sme2.5_08404.1_g00001.1, Sme2.5_00386.1_g00006.1,
Sme2.5_18511.1_g00002.1, Sme2.5_04358.1_g00002.1, Sme2.5_04215.1_g00001.1, Sme2.5_00082.1_g00003.1, Sme2.5_00649.1_g00002.1, Sme2.5_05852.1_g00002.1, Sme2.5_00842.1_g00005.1, Sme2.5_01592.1_g00005.1, Sme2.5_00298.1_g00018.1, Sme2.5_04730.1_g00006.1, Sme2.5_01089.1_g00010.1, Sme2.5_04719.1_g00003.1, Sme2.5_02278.1_g00007.1, Sme2.5_05469.1_g00002.1, Sme2.5_07309.1_g00002.1, Sme2.5_00351.1_g00014.1, Sme2.5_00396.1_g00021.1, Sme2.5_01911.1_g00006.1, Sme2.5_01322.1_g00005.1, Sme2.5_00303.1_g00005.1, Sme2.5_01384.1_g00006.1, Sme2.5_04812.1_g00006.1, Sme2.5_07604.1_g00004.1, Sme2.5_00142.1_g00005.1, Sme2.5_00072.1_g00009.1,
Sme2.5_01801.1_g00008.1, Sme2.5_06348.1_g00005.1, Sme2.5_03568.1_g00005.1, Sme2.5_02243.1_g00001.1, Sme2.5_01397.1_g00003.1, Sme2.5_10123.1_g00004.1, Sme2.5_00257.1_g00012.1, Sme2.5_01033.1_g00010.1, Sme2.5_08852.1_g00001.1, Sme2.5_00141.1_g00003.1, Sme2.5_00114.1_g00004.1, Sme2.5_02026.1_g00002.1, Sme2.5_00161.1_g00024.1, Sme2.5_04650.1_g00006.1, Sme2.5_07086.1_g00001.1, Sme2.5_00191.1_g00018.1, Sme2.5_11260.1_g00001.1, Sme2.5_06283.1_g00002.1, Sme2.5_03848.1_g00002.1, Sme2.5_08883.1_g00004.1, Sme2.5_04665.1_g00001.1, Sme2.5_00231.1_g00006.1, Sme2.5_18032.1_g00002.1, Sme2.5_04543.1_g00003.1, Sme2.5_30179.1_g00001.1,
Sme2.5_09378.1_g00003.1, Sme2.5_06204.1_g00004.1, Sme2.5_12612.1_g00001.1, Sme2.5_03025.1_g00004.1, Sme2.5_15843.1_g00002.1, Sme2.5_09044.1_g00001.1, Sme2.5_00447.1_g00001.1, Sme2.5_02101.1_g00003.1, Sme2.5_05356.1_g00009.1, Sme2.5_03425.1_g00004.1, Sme2.5_02517.1_g00009.1, Sme2.5_13103.1_g00002.1, Sme2.5_17142.1_g00001.1, Sme2.5_02649.1_g00001.1, Sme2.5_06348.1_g00002.1, Sme2.5_18853.1_g00001.1, Sme2.5_30705.1_g00001.1, Sme2.5_01146.1_g00004.1, Sme2.5_01259.1_g00005.1, Sme2.5_14405.1_g00002.1, Sme2.5_01092.1_g00002.1, Sme2.5_17137.1_g00002.1, Sme2.5_00295.1_g00014.1, Sme2.5_01731.1_g00011.1, Sme2.5_02410.1_g00003.1,
Sme2.5_01521.1_g00024.1, Sme2.5_06753.1_g00003.1, Sme2.5_16859.1_g00001.1, Sme2.5_19179.1_g00002.1, Sme2.5_01521.1_g00008.1, Sme2.5_05357.1_g00001.1, Sme2.5_00382.1_g00010.1, Sme2.5_18204.1_g00001.1, Sme2.5_08219.1_g00003.1, Sme2.5_19179.1_g00001.1, Sme2.5_01660.1_g00003.1, Sme2.5_01039.1_g00011.1, Sme2.5_00882.1_g00006.1, Sme2.5_06529.1_g00002.1, Sme2.5_25737.1_g00001.1, Sme2.5_00283.1_g00005.1, Sme2.5_09129.1_g00004.1, Sme2.5_10712.1_g00004.1, Sme2.5_01156.1_g00004.1, Sme2.5_05264.1_g00002.1, Sme2.5_00058.1_g00017.1, Sme2.5_13383.1_g00003.1, Sme2.5_00147.1_g00004.1, Sme2.5_05247.1_g00005.1, Sme2.5_04175.1_g00002.1,
Sme2.5_06532.1_g00003.1, Sme2.5_02100.1_g00001.1, Sme2.5_10561.1_g00005.1, Sme2.5_02176.1_g00003.1, Sme2.5_15867.1_g00001.1, Sme2.5_18620.1_g00001.1, Sme2.5_02376.1_g00003.1, Sme2.5_11327.1_g00002.1, Sme2.5_27071.1_g00001.1, Sme2.5_01394.1_g00007.1, Sme2.5_06663.1_g00007.1, Sme2.5_06385.1_g00006.1, Sme2.5_05618.1_g00001.1, Sme2.5_01891.1_g00004.1, Sme2.5_04736.1_g00001.1, Sme2.5_03224.1_g00008.1, Sme2.5_14769.1_g00002.1, Sme2.5_00736.1_g00003.1, Sme2.5_16540.1_g00001.1, Sme2.5_05090.1_g00001.1, Sme2.5_13290.1_g00002.1, Sme2.5_24422.1_g00001.1, Sme2.5_11597.1_g00002.1, Sme2.5_16150.1_g00002.1, Sme2.5_06769.1_g00004.1,
Sme2.5_09276.1_g00003.1, Sme2.5_18797.1_g00001.1, Sme2.5_00753.1_g00008.1, Sme2.5_07999.1_g00003.1, Sme2.5_07117.1_g00003.1, Sme2.5_12448.1_g00002.1, Sme2.5_05304.1_g00002.1, Sme2.5_13550.1_g00002.1, Sme2.5_19130.1_g00001.1, Sme2.5_02990.1_g00001.1, Sme2.5_05281.1_g00002.1, Sme2.5_00361.1_g00001.1, Sme2.5_01281.1_g00005.1, Sme2.5_21629.1_g00001.1, Sme2.5_06690.1_g00003.1, Sme2.5_07657.1_g00004.1, Sme2.5_04995.1_g00002.1, Sme2.5_00074.1_g00001.1, Sme2.5_15180.1_g00001.1, Sme2.5_27710.1_g00001.1, Sme2.5_00538.1_g00005.1, Sme2.5_00072.1_g00011.1, Sme2.5_02275.1_g00007.1, Sme2.5_10174.1_g00002.1, Sme2.5_06008.1_g00003.1,
Sme2.5_04578.1_g00001.1, Sme2.5_08496.1_g00003.1, Sme2.5_24469.1_g00001.1, Sme2.5_01837.1_g00012.1, Sme2.5_00058.1_g00016.1, Sme2.5_00927.1_g00008.1, Sme2.5_00376.1_g00018.1, Sme2.5_06756.1_g00008.1, Sme2.5_02730.1_g00002.1, Sme2.5_04716.1_g00001.1, Sme2.5_10015.1_g00002.1, Sme2.5_07158.1_g00002.1, Sme2.5_05232.1_g00007.1, Sme2.5_04934.1_g00002.1, Sme2.5_00751.1_g00011.1, Sme2.5_29526.1_g00001.1, Sme2.5_17334.1_g00001.1, Sme2.5_00956.1_g00009.1, Sme2.5_02330.1_g00008.1, Sme2.5_07317.1_g00001.1, Sme2.5_05937.1_g00003.1, Sme2.5_06806.1_g00005.1, Sme2.5_05588.1_g00004.1, Sme2.5_07111.1_g00002.1, Sme2.5_29898.1_g00001.1,
Sme2.5_12686.1_g00005.1, Sme2.5_09021.1_g00002.1, Sme2.5_01531.1_g00008.1, Sme2.5_02410.1_g00004.1, Sme2.5_03466.1_g00002.1, Sme2.5_00073.1_g00020.1, Sme2.5_10118.1_g00003.1, Sme2.5_16713.1_g00001.1, Sme2.5_01551.1_g00007.1, Sme2.5_07370.1_g00002.1, Sme2.5_00259.1_g00015.1, Sme2.5_04850.1_g00002.1, Sme2.5_12772.1_g00001.1, Sme2.5_01366.1_g00004.1, Sme2.5_12444.1_g00001.1, Sme2.5_00795.1_g00005.1, Sme2.5_13890.1_g00002.1, Sme2.5_01731.1_g00010.1, Sme2.5_01775.1_g00002.1, Sme2.5_11902.1_g00004.1, Sme2.5_11847.1_g00001.1, Sme2.5_02497.1_g00001.1, Sme2.5_13157.1_g00001.1, Sme2.5_00575.1_g00002.1, Sme2.5_04375.1_g00002.1,
Sme2.5_05714.1_g00002.1, Sme2.5_00870.1_g00003.1, Sme2.5_00001.1_g00022.1, Sme2.5_00622.1_g00020.1, Sme2.5_10512.1_g00001.1, Sme2.5_02642.1_g00007.1, Sme2.5_14063.1_g00001.1, Sme2.5_00206.1_g00006.1, Sme2.5_03601.1_g00001.1, Sme2.5_02973.1_g00008.1, Sme2.5_03738.1_g00002.1, Sme2.5_02463.1_g00004.1, Sme2.5_05024.1_g00001.1, Sme2.5_14372.1_g00001.1, Sme2.5_20283.1_g00001.1, Sme2.5_02357.1_g00003.1, Sme2.5_00269.1_g00012.1, Sme2.5_01961.1_g00010.1, Sme2.5_00168.1_g00018.1, Sme2.5_00544.1_g00004.1, Sme2.5_14162.1_g00001.1, Sme2.5_02557.1_g00012.1, Sme2.5_05685.1_g00010.1, Sme2.5_24665.1_g00002.1, Sme2.5_05316.1_g00003.1,
Sme2.5_09361.1_g00001.1, Sme2.5_01735.1_g00006.1, Sme2.5_03865.1_g00005.1, Sme2.5_00247.1_g00004.1, Sme2.5_06438.1_g00001.1, Sme2.5_08879.1_g00002.1, Sme2.5_09020.1_g00003.1, Sme2.5_00098.1_g00016.1, Sme2.5_05373.1_g00003.1, Sme2.5_05386.1_g00003.1, Sme2.5_29422.1_g00001.1, Sme2.5_03568.1_g00008.1, Sme2.5_01071.1_g00015.1, Sme2.5_09938.1_g00004.1, Sme2.5_10915.1_g00001.1, Sme2.5_03293.1_g00006.1, Sme2.5_13081.1_g00001.1, Sme2.5_10989.1_g00002.1, Sme2.5_00022.1_g00009.1, Sme2.5_19939.1_g00001.1, Sme2.5_00579.1_g00012.1, Sme2.5_05723.1_g00002.1, Sme2.5_14117.1_g00001.1, Sme2.5_00592.1_g00009.1, Sme2.5_01533.1_g00005.1,
Sme2.5_03244.1_g00005.1, Sme2.5_31184.1_g00001.1, Sme2.5_10320.1_g00003.1, Sme2.5_01384.1_g00007.1, Sme2.5_07760.1_g00003.1, Sme2.5_13326.1_g00001.1, Sme2.5_07762.1_g00003.1, Sme2.5_01994.1_g00008.1, Sme2.5_06223.1_g00001.1, Sme2.5_10903.1_g00007.1, Sme2.5_02829.1_g00006.1, Sme2.5_27007.1_g00001.1, Sme2.5_00157.1_g00015.1, Sme2.5_02098.1_g00006.1, Sme2.5_01090.1_g00006.1, Sme2.5_06908.1_g00001.1, Sme2.5_16465.1_g00001.1, Sme2.5_00132.1_g00011.1, Sme2.5_08312.1_g00003.1, Sme2.5_00404.1_g00009.1, Sme2.5_23953.1_g00001.1, Sme2.5_02330.1_g00009.1, Sme2.5_04323.1_g00002.1, Sme2.5_03197.1_g00001.1, Sme2.5_00068.1_g00015.1,
Sme2.5_00204.1_g00010.1, Sme2.5_10352.1_g00004.1, Sme2.5_00447.1_g00006.1, Sme2.5_03230.1_g00003.1, Sme2.5_15047.1_g00001.1, Sme2.5_10391.1_g00009.1, Sme2.5_06666.1_g00002.1, Sme2.5_03621.1_g00003.1, Sme2.5_05166.1_g00005.1, Sme2.5_00842.1_g00004.1, Sme2.5_04091.1_g00006.1, Sme2.5_02019.1_g00003.1, Sme2.5_04315.1_g00005.1, Sme2.5_13696.1_g00001.1, Sme2.5_05917.1_g00001.1, Sme2.5_00208.1_g00009.1, Sme2.5_01342.1_g00014.1, Sme2.5_05240.1_g00007.1, Sme2.5_26485.1_g00001.1, Sme2.5_00516.1_g00004.1, Sme2.5_01108.1_g00004.1, Sme2.5_08377.1_g00003.1, Sme2.5_00208.1_g00006.1, Sme2.5_32588.1_g00001.1, Sme2.5_04275.1_g00003.1,
Sme2.5_29132.1_g00001.1, Sme2.5_02762.1_g00003.1, Sme2.5_01918.1_g00008.1, Sme2.5_04384.1_g00001.1, Sme2.5_27834.1_g00001.1, Sme2.5_06108.1_g00002.1, Sme2.5_00387.1_g00011.1, Sme2.5_05589.1_g00004.1, Sme2.5_28521.1_g00001.1, Sme2.5_01298.1_g00003.1, Sme2.5_03743.1_g00004.1, Sme2.5_03422.1_g00002.1, Sme2.5_04117.1_g00007.1, Sme2.5_04224.1_g00003.1, Sme2.5_06703.1_g00003.1, Sme2.5_02998.1_g00007.1, Sme2.5_08366.1_g00002.1, Sme2.5_04269.1_g00001.1, Sme2.5_02004.1_g00005.1, Sme2.5_02537.1_g00010.1, Sme2.5_00996.1_g00016.1, Sme2.5_26380.1_g00001.1, Sme2.5_11515.1_g00003.1, Sme2.5_02463.1_g00005.1, Sme2.5_03432.1_g00011.1,
Sme2.5_00466.1_g00013.1, Sme2.5_05896.1_g00002.1, Sme2.5_01381.1_g00004.1, Sme2.5_08079.1_g00002.1, Sme2.5_06541.1_g00001.1, Sme2.5_05014.1_g00003.1, Sme2.5_08737.1_g00001.1, Sme2.5_02747.1_g00005.1, Sme2.5_00622.1_g00006.1, Sme2.5_02828.1_g00002.1, Sme2.5_02018.1_g00006.1, Sme2.5_00729.1_g00002.1, Sme2.5_05343.1_g00008.1, Sme2.5_02541.1_g00002.1, Sme2.5_10391.1_g00012.1, Sme2.5_00284.1_g00009.1, Sme2.5_03635.1_g00006.1, Sme2.5_01540.1_g00008.1, Sme2.5_10980.1_g00001.1, Sme2.5_04345.1_g00005.1, Sme2.5_01306.1_g00006.1, Sme2.5_01301.1_g00005.1, Sme2.5_14377.1_g00002.1, Sme2.5_02349.1_g00006.1, Sme2.5_13142.1_g00001.1,
Sme2.5_02557.1_g00008.1, Sme2.5_06888.1_g00001.1, Sme2.5_01036.1_g00005.1, Sme2.5_00690.1_g00004.1, Sme2.5_02955.1_g00004.1, Sme2.5_00339.1_g00007.1, Sme2.5_02107.1_g00005.1, Sme2.5_06837.1_g00004.1, Sme2.5_07251.1_g00002.1, Sme2.5_00810.1_g00016.1, Sme2.5_13347.1_g00001.1, Sme2.5_15091.1_g00003.1, Sme2.5_07048.1_g00004.1, Sme2.5_06831.1_g00004.1, Sme2.5_04179.1_g00001.1, Sme2.5_04846.1_g00006.1, Sme2.5_14061.1_g00001.1, Sme2.5_03725.1_g00005.1, Sme2.5_07607.1_g00004.1, Sme2.5_08907.1_g00003.1, Sme2.5_04258.1_g00003.1, Sme2.5_15347.1_g00001.1, Sme2.5_09547.1_g00001.1, Sme2.5_00646.1_g00007.1, Sme2.5_13961.1_g00001.1,
Sme2.5_02834.1_g00005.1, Sme2.5_05071.1_g00001.1, Sme2.5_14835.1_g00001.1, Sme2.5_23399.1_g00001.1, Sme2.5_00514.1_g00004.1, Sme2.5_04709.1_g00005.1, Sme2.5_04191.1_g00001.1, Sme2.5_07375.1_g00003.1, Sme2.5_00993.1_g00009.1, Sme2.5_00629.1_g00001.1, Sme2.5_02473.1_g00006.1, Sme2.5_19934.1_g00001.1, Sme2.5_05874.1_g00003.1, Sme2.5_07019.1_g00001.1, Sme2.5_03887.1_g00004.1, Sme2.5_01221.1_g00004.1, Sme2.5_00704.1_g00001.1, Sme2.5_03336.1_g00011.1, Sme2.5_01990.1_g00004.1, Sme2.5_10903.1_g00006.1, Sme2.5_02762.1_g00002.1, Sme2.5_04759.1_g00004.1, Sme2.5_07238.1_g00003.1, Sme2.5_01326.1_g00001.1, Sme2.5_05135.1_g00001.1,
Sme2.5_02157.1_g00004.1, Sme2.5_01509.1_g00003.1, Sme2.5_06810.1_g00007.1, Sme2.5_00216.1_g00008.1, Sme2.5_11106.1_g00001.1, Sme2.5_06605.1_g00004.1, Sme2.5_00252.1_g00001.1, Sme2.5_02649.1_g00007.1, Sme2.5_01022.1_g00003.1, Sme2.5_09128.1_g00003.1, Sme2.5_14778.1_g00001.1, Sme2.5_09866.1_g00001.1, Sme2.5_25669.1_g00001.1, Sme2.5_11918.1_g00002.1, Sme2.5_00058.1_g00005.1
